(R)-pantothenate biosynthesis in Ruegeria pomeroyi DSS-3

Class: Cofactor biosynthesis. Proteins placed by automatic annotation (unreviewed entries).

Sub-pathway: (R)-pantoate from 3-methyl-2-oxobutanoate
Step 2 of 2: 2-dehydropantoate 2-reductase (EC 1.1.1.169). Genes: panE-2 (SPO1601, Q5LT13), panE-1 (SPO0966, Q5LUT6)
  (R)-pantoate + NADP(+) = 2-dehydropantoate + NADPH + H(+) [RHEA:16233]
